# One carbon pool by folate - Mesorhizobium sp. WSM1497
KEGG pathway mesw00670
Organism: Mesorhizobium sp. WSM1497 (Prokaryotes > Bacteria > Alphaproteobacteria > Mesorhizobium)
Projected from a reference pathway through KEGG orthologs, so not all of it need apply to this organism.
Class: Metabolism > Metabolism of cofactors and vitamins

[C1-unit interconversion, prokaryotes (module M00140, complete in this genome)]
Step 1: Tetrahydrofolate <=> 5,10-Methylenetetrahydrofolate. 5,10-Methylenetetrahydrofolate + Glycine + H2O <=> Tetrahydrofolate + L-Serine (R00945, EC 2.1.2.1). Catalysed by glycine hydroxymethyltransferase: glyA (A9K65_010655), glyA (A9K65_024730).
Step 2: 5,10-Methylenetetrahydrofolate <=> 5,10-Methenyltetrahydrofolate. 5,10-Methylenetetrahydrofolate + NADP+ <=> 5,10-Methenyltetrahydrofolate + NADPH (R01220, EC 1.5.1.5). Catalysed by methylenetetrahydrofolate dehydrogenase (NADP+) / methenyltetrahydrofolate cyclohydrolase: A9K65_012590, A9K65_013215.
Step 3: 5,10-Methenyltetrahydrofolate <=> 10-Formyltetrahydrofolate. 5,10-Methenyltetrahydrofolate + H2O <=> 10-Formyltetrahydrofolate + H+ (R01655, EC 3.5.4.9). Catalysed by methylenetetrahydrofolate dehydrogenase (NADP+) / methenyltetrahydrofolate cyclohydrolase: A9K65_012590, A9K65_013215.
Step 4: 10-Formyltetrahydrofolate <=> Tetrahydrofolate. Tetrahydrofolate + Formate + ATP <=> ADP + Orthophosphate + 10-Formyltetrahydrofolate (R00943, EC 6.3.4.3). Catalysed by formate--tetrahydrofolate ligase: A9K65_011110.

[Methionine degradation (module M00035, complete in this genome)]
Step 1: L-Methionine => S-Adenosyl-L-methionine. Orthophosphate + Diphosphate + S-Adenosyl-L-methionine <=> ATP + L-Methionine + H2O (R00177, EC 2.5.1.6). Catalysed by S-adenosylmethionine synthetase: A9K65_000130.
Step 2: S-Adenosyl-L-methionine => S-Adenosyl-L-homocysteine. S-Adenosyl-L-methionine + DNA cytosine <=> S-Adenosyl-L-homocysteine + 5-Methylcytosine in DNA (R04858, EC 2.1.1.37). Catalysed by DNA (cytosine-5)-methyltransferase 1: A9K65_003720, A9K65_010795, A9K65_013455, A9K65_020755.
Step 3: S-Adenosyl-L-homocysteine => L-Homocysteine. S-Adenosyl-L-homocysteine + H2O <=> Adenosine + L-Homocysteine (R00192, EC 3.13.2.1). Catalysed by adenosylhomocysteinase: A9K65_002325.
Step 4: L-Serine + L-Homocysteine => L-Cystathionine. L-Serine + L-Homocysteine <=> L-Cystathionine + H2O (R01290, EC 4.2.1.22). Catalysed by cystathionine beta-synthase: A9K65_004350.

[Betaine biosynthesis, choline => betaine (module M00555, complete in this genome)]
Step 1: Choline => Betaine aldehyde. Choline + Acceptor <=> Betaine aldehyde + Reduced acceptor (R01025, EC 1.1.99.1). Catalysed by choline dehydrogenase: A9K65_027080.
Step 2: Betaine aldehyde => Betaine. Betaine aldehyde + NAD+ + H2O <=> Betaine + NADH + 2 H+ (R02565, EC 1.2.1.8). Catalysed by betaine-aldehyde dehydrogenase: A9K65_027085. Alternatively: Betaine aldehyde + NADP+ + H2O <=> Betaine + NADPH + 2 H+ (R02566, EC 1.2.1.8). Catalysed by betaine-aldehyde dehydrogenase: A9K65_027085.

[Further reactions]
- N,N-Dimethylglycine => Sarcosine. N,N-Dimethylglycine + Tetrahydrofolate + Electron-transferring flavoprotein <=> Sarcosine + 5,10-Methylenetetrahydrofolate + Reduced electron-transferring flavoprotein (R01565, EC 1.5.8.4). Catalysed by dimethylglycine dehydrogenase: A9K65_001380, A9K65_016715, A9K65_017220, A9K65_018025, A9K65_018325, A9K65_018375.
- L-Cystathionine => L-Cysteine. L-Cystathionine + H2O <=> L-Cysteine + Ammonia + 2-Oxobutanoate (R01001, EC 4.4.1.1). Catalysed by cystathionine gamma-lyase: A9K65_004345, A9K65_017025.
- 5-Methyltetrahydrofolate <=> Tetrahydrofolate. 5-Methyltetrahydrofolate + L-Homocysteine <=> Tetrahydrofolate + L-Methionine (R00946, EC 2.1.1.13). Catalysed by 5-methyltetrahydrofolate--homocysteine methyltransferase: A9K65_012510, A9K65_018180, A9K65_018300.
- Tetrahydrofolate <=> 5,10-Methylenetetrahydrofolate. [Protein]-S8-aminomethyldihydrolipoyllysine + Tetrahydrofolate <=> Dihydrolipoylprotein + 5,10-Methylenetetrahydrofolate + Ammonia (R04125, EC 2.1.2.10). Catalysed by glycine cleavage system T protein (aminomethyltransferase): A9K65_003500, A9K65_023200.
- 5,10-Methylenetetrahydrofolate <=> Dihydrofolate. dUMP + 5,10-Methylenetetrahydrofolate <=> Dihydrofolate + dTMP (R02101, EC 2.1.1.45). Catalysed by thymidylate synthase: A9K65_017410.
- Dihydrofolate <=> Tetrahydrofolate. Tetrahydrofolate + NAD+ <=> Dihydrofolate + NADH + H+ (R00936, EC 1.5.1.3). Catalysed by dihydrofolate reductase: A9K65_017460.
- Dihydrofolate <=> Tetrahydrofolate. Tetrahydrofolate + NADP+ <=> Dihydrofolate + NADPH + H+ (R00939, EC 1.5.1.3). Catalysed by dihydrofolate reductase: A9K65_017460.
- 5,10-Methylenetetrahydrofolate => 5-Methyltetrahydrofolate. 5-Methyltetrahydrofolate + NAD+ <=> 5,10-Methylenetetrahydrofolate + NADH + H+ (R07168, EC 1.5.1.54). Catalysed by methylenetetrahydrofolate reductase (NADH): A9K65_010635, A9K65_016955, A9K65_018185.
- 5,10-Methenyltetrahydrofolate => Folinic acid. Folinic acid <=> 5,10-Methenyltetrahydrofolate + H2O (R02300, EC 2.1.2.10). Catalysed by glycine cleavage system T protein (aminomethyltransferase): A9K65_003500, A9K65_023200.
- Folinic acid => 5,10-Methenyltetrahydrofolate. ATP + Folinic acid + H+ <=> ADP + Orthophosphate + 5,10-Methenyltetrahydrofolate (R02301, EC 6.3.3.2). Catalysed by 5-formyltetrahydrofolate cyclo-ligase: A9K65_006445, A9K65_019795, A9K65_021165.
- 5,10-Methenyltetrahydrofolate => Tetrahydrofolate. 5'-Phosphoribosylglycinamide + 5,10-Methenyltetrahydrofolate + H2O <=> 5'-Phosphoribosyl-N-formylglycinamide + Tetrahydrofolate (R04326, EC 2.1.2.2). Catalysed by phosphoribosylglycinamide formyltransferase 1: A9K65_025770.
- 10-Formyltetrahydrofolate => Tetrahydrofolate. 10-Formyltetrahydrofolate + H2O <=> Formate + Tetrahydrofolate (R00944, EC 3.5.1.10). Catalysed by formyltetrahydrofolate deformylase: A9K65_010640, A9K65_016425.
- 10-Formyltetrahydrofolate <=> Tetrahydrofolate. 10-Formyltetrahydrofolate + 5'-Phosphoribosylglycinamide <=> Tetrahydrofolate + 5'-Phosphoribosyl-N-formylglycinamide (R04325, EC 2.1.2.2). Catalysed by phosphoribosylglycinamide formyltransferase 1: A9K65_025770.
- 10-Formyltetrahydrofolate <=> Tetrahydrofolate. 10-Formyltetrahydrofolate + 1-(5'-Phosphoribosyl)-5-amino-4-imidazolecarboxamide <=> Tetrahydrofolate + 1-(5'-Phosphoribosyl)-5-formamido-4-imidazolecarboxamide (R04560, EC 2.1.2.3). Catalysed by phosphoribosylaminoimidazolecarboxamide formyltransferase / IMP cyclohydrolase: A9K65_005960.
- Folate => Tetrahydrofolate. Tetrahydrofolate + 2 NAD+ <=> Folate + 2 NADH + 2 H+ (R00937, EC 1.5.1.3). Catalysed by dihydrofolate reductase: A9K65_017460.
- Folate => Tetrahydrofolate. Tetrahydrofolate + 2 NADP+ <=> Folate + 2 NADPH + 2 H+ (R00940, EC 1.5.1.3). Catalysed by dihydrofolate reductase: A9K65_017460.
- Folate <=> Dihydrofolate. Dihydrofolate + NAD+ <=> Folate + NADH + H+ (R02235, EC 1.5.1.3). Catalysed by dihydrofolate reductase: A9K65_017460.
- Folate <=> Dihydrofolate. Dihydrofolate + NADP+ <=> Folate + NADPH + H+ (R02236, EC 1.5.1.3). Catalysed by dihydrofolate reductase: A9K65_017460.

[Other genes on the map]
- A9K65_023210: glycine dehydrogenase (aminomethyl-transferring) [K00281; EC 1.4.4.2]
- A9K65_004570: dihydrolipoyl dehydrogenase [K00382; EC 1.8.1.4]
- A9K65_005140: dihydrolipoyl dehydrogenase [K00382; EC 1.8.1.4]
- A9K65_019880: dihydrolipoyl dehydrogenase [K00382; EC 1.8.1.4]
- A9K65_023205: glycine cleavage system protein H [K02437]

[Modules complete in this genome]
- Tetrahydrofolate biosynthesis, GTP => THF (M00126)
- Methionine degradation (M00035)
- C1-unit interconversion, prokaryotes (M00140)
- Cysteine biosynthesis, homocysteine + serine => cysteine (M00338)
- Betaine biosynthesis, choline => betaine (M00555)
- Glycine cleavage system (M00621)
